Cytoskeleton organisation > microtubular network > microtubule Tubulin heterodimer formation > gamma-Tubulin Ring Complex (gamma-TuRC) > component GCP2
Triticum turgidum, MapMan bin assignment (PLAZA 5.0)

Identifier: 20.1.2.1.2
Parent bin: Cytoskeleton organisation > microtubular network > microtubule Tubulin heterodimer formation > gamma-Tubulin Ring Complex (gamma-TuRC)

Genes assigned to this bin (2):
- TRITD2Av1G214990
- TRITD2Bv1G179230
